Glyoxylate and dicarboxylate metabolism in Cnuella takakiae RG1 1
Subsystem of EMBL GEMs Cnuella takakiae RG1 1, a genome-scale metabolic model of Cnuella takakiae RG1 1. It holds 3 reactions and 3 genes.
The model file names no subsystems; reactions are grouped by the subsystem or pathway that their identifiers have in BiGG, VMH, KEGG or MetaCyc, so a group may be only a fragment of its pathway.

reaction | equation | compartment | EC | gene rule | PMID
FDH6pp: Formate Dehydrogenase (ferrocytochrome c6) (periplasm) | Formate [cytosol] + 2 Ferricytochrome c6 [periplasm] => CO2 [cytosol] + H+ [cytosol] + 2 Ferrocytochrome c6 [periplasm] | several | - | WP_073039027.1 | -
GLYCTO1: Glycolate oxidase | Glycolate + O2 => Glyoxylate + Hydrogen peroxide | cytosol | 1.1.3.15 | WP_073045599.1 | -
GLXO1: Glyoxylate oxidase | Glyoxylate + H2O + Nicotinamide adenine dinucleotide => 2 H+ + Nicotinamide adenine dinucleotide - reduced + Oxalate | cytosol | - | WP_073048378.1 | -